2666100.4 (emmamglass/Bacterial_Pathogens_GENRE_Database): Metabolism of xenobiotics by cytochrome P450
Organism: Neisseria brasiliensis
20 reactions and 9 genes.
The model file names no subsystems; reactions are grouped by the subsystem or pathway that their identifiers have in BiGG, VMH, KEGG or MetaCyc, so a group may be only a fragment of its pathway.
Identifiers like nbl:GJV52_00585 are KEGG genes, often of other species, which seem to stand in for this genome's matching genes.

reaction | equation | compartment | EC | gene rule | PMID
rxn16246_c: glutathione-S-transferase | GSH + 2,3-Epoxyaflatoxin B1 ⇌ Aflatoxin B1exo-8,9-epoxide-GSH | cytosol | 2.5.1.18 | nbl:GJV52_00585 or azq:G3580_12090 or hsi:BOX17_13615 or nbl:GJV52_01920 or non:NOS3756_01140 or nbl:GJV52_11600 | -
rxn04895_c: 1,1-Dichloroethylene-Epoxide:Glutathione S-(Chloroepoxyethyl)Transferase [2-(S-Glutathionyl)Acetyl-Chloride-Forming] | 2,2-Dichlorooxirane + GSH ⇌ 2-(S-Glutathionyl)acetyl chloride + Cl- + H+ | cytosol | 2.5.1.18 | nbl:GJV52_00585 or azq:G3580_12090 or hsi:BOX17_13615 or nbl:GJV52_01920 or non:NOS3756_01140 or nbl:GJV52_11600 | -
rxn04903_c: Trichloroethene:Glutathione S-(1,2-Dichlorovinyl)Transferase | TCE + GSH ⇌ DCVG + H+ + Cl- | cytosol | 2.5.1.18 | nbl:GJV52_00585 or azq:G3580_12090 or hsi:BOX17_13615 or nbl:GJV52_01920 or non:NOS3756_01140 or nbl:GJV52_11600 | -
rxn07181_c: 2-(S-Glutathionyl)Acetyl-Chloride:Glutathione 2-(S-Glutathionyl)Acetyltransferase | GSH + 2-(S-Glutathionyl)acetyl chloride ⇌ 2-(S-Glutathionyl)acetyl glutathione + H+ + Cl- | cytosol | 2.5.1.18 | nbl:GJV52_00585 or azq:G3580_12090 or hsi:BOX17_13615 or nbl:GJV52_01920 or non:NOS3756_01140 or nbl:GJV52_11600 | -
rxn04896_c: Chloroacetyl-Chloride:Glutathione S-Chloroacetyltransferase | Chloroacetyl chloride + GSH ⇌ S-(2-Chloroacetyl)glutathione + H+ + Cl- | cytosol | 2.5.1.18 | nbl:GJV52_00585 or azq:G3580_12090 or hsi:BOX17_13615 or nbl:GJV52_01920 or non:NOS3756_01140 or nbl:GJV52_11600 | -
rxn04832_c: 1-Nitro-5-Hydroxy-6-Glutathionyl-5,6-Dihydronaphthalene Glutathione-Lyase (Epoxide-Forming) | 1-Nitronaphthalene-5,6-oxide + GSH ⇌ 1-Nitro-5-hydroxy-6-glutathionyl-5,6-dihydronaphthalene | cytosol | 2.5.1.18 | nbl:GJV52_00585 or azq:G3580_12090 or hsi:BOX17_13615 or nbl:GJV52_01920 or non:NOS3756_01140 or nbl:GJV52_11600 | -
rxn04830_c: 1-Nitro-7-Hydroxy-8-Glutathionyl-7,8-Dihydronaphthalene Glutathione-Lyase (Epoxide-Forming) | 1-Nitronaphthalene-7,8-oxide + GSH ⇌ 1-Nitro-7-hydroxy-8-glutathionyl-7,8-dihydronaphthalene | cytosol | 2.5.1.18 | nbl:GJV52_00585 or azq:G3580_12090 or hsi:BOX17_13615 or nbl:GJV52_01920 or non:NOS3756_01140 or nbl:GJV52_11600 | -
rxn04873_c: 2,3-Dihydro-2-S-Glutathionyl-3-Hydroxy Bromobenzene Glutathione-Lyase (Epoxide-Forming) | Bromobenzene-2,3-oxide + GSH ⇌ 2,3-Dihydro-2-S-glutathionyl-3-hydroxy bromobenzene | cytosol | 2.5.1.18 | nbl:GJV52_00585 or azq:G3580_12090 or hsi:BOX17_13615 or nbl:GJV52_01920 or non:NOS3756_01140 or nbl:GJV52_11600 | -
rxn15652_c: 7,8-dihydro-7-hydroxy-8-S-glutathionyl-benzo[a]pyrene hydrolase | Benzo[a]pyrene-cis-7,8-dihydrodiol + GSH ⇌ 7,8-Dihydro-7-hydroxy-8-S-glutathionyl-benzo[a]pyrene + H2O | cytosol | 2.5.1.18 | nbl:GJV52_00585 or azq:G3580_12090 or hsi:BOX17_13615 or nbl:GJV52_01920 or non:NOS3756_01140 or nbl:GJV52_11600 | -
rxn04811_c: (1S)-Hydroxy-(2S)-Glutathionyl-1,2-Dihydronaphthalene Glutathione-Lyase (Epoxide-Forming) | (1S,2R)-Naphthalene epoxide + GSH ⇌ (1S)-Hydroxy-(2S)-glutathionyl-1,2-dihydronaphthalene | cytosol | 2.5.1.18 | nbl:GJV52_00585 or azq:G3580_12090 or hsi:BOX17_13615 or nbl:GJV52_01920 or non:NOS3756_01140 or nbl:GJV52_11600 | -
rxn04894_c: S-(2,2-Dichloro-1-Hydroxy)Ethyl-Glutathione 2,2-Dichloroacetaldehyde-Lyase (Glutathione-Forming) | 2,2-Dichloroacetaldehyde + GSH ⇌ S-(2,2-Dichloro-1-hydroxy)ethyl glutathione | cytosol | 2.5.1.18 | nbl:GJV52_00585 or azq:G3580_12090 or hsi:BOX17_13615 or nbl:GJV52_01920 or non:NOS3756_01140 or nbl:GJV52_11600 | -
rxn04886_c: 4,5-Dihydro-4-Hydroxy-5-S-Glutathionyl-Benzo[A]Pyrene Glutathione-Lyase (Epoxide-Forming) | Benzo[a]pyrene-4,5-oxide + GSH ⇌ 4,5-Dihydro-4-hydroxy-5-S-glutathionyl-benzo[a]pyrene | cytosol | 2.5.1.18 | nbl:GJV52_00585 or azq:G3580_12090 or hsi:BOX17_13615 or nbl:GJV52_01920 or non:NOS3756_01140 or nbl:GJV52_11600 | -
rxn31883_c: 2-Bromoacetaldehyde:Glutathione S-(Formylmethyl)Transferase | 2-Bromoacetaldehyde + GSH ⇌ HBr + S-(Formylmethyl)glutathione + H+ | cytosol | 2.5.1.18 | nbl:GJV52_00585 or azq:G3580_12090 or hsi:BOX17_13615 or nbl:GJV52_01920 or non:NOS3756_01140 or nbl:GJV52_11600 | -
rxn32152_c: 1,2-Dibromoethane:Glutathione Ethylenetransferase | 1,2-Dibromoethane + GSH ⇌ Glutathione episulfonium ion + H+ + 2 HBr | cytosol | 2.5.1.18 | nbl:GJV52_00585 or azq:G3580_12090 or hsi:BOX17_13615 or nbl:GJV52_01920 or non:NOS3756_01140 or nbl:GJV52_11600 | -
rxn04810_c: (1R)-Glutathionyl-(2R)-Hydroxy-1,2-Dihydronaphthalene Glutathione-Lyase (Epoxide-Forming) | GSH + (1S,2R)-Naphthalene epoxide ⇌ (1R)-Glutathionyl-(2R)-hydroxy-1,2-dihydronaphthalene | cytosol | 2.5.1.18 | nbl:GJV52_00585 or azq:G3580_12090 or hsi:BOX17_13615 or nbl:GJV52_01920 or non:NOS3756_01140 or nbl:GJV52_11600 | -
rxn04872_c: 3,4-Dihydro-3-Hydroxy-4-S-Glutathionyl Bromobenzene Glutathione-Lyase (Epoxide-Forming) | Bromobenzene-3,4-oxide + GSH ⇌ 3,4-Dihydro-3-hydroxy-4-S-glutathionyl bromobenzene | cytosol | 2.5.1.18 | nbl:GJV52_00585 or azq:G3580_12090 or hsi:BOX17_13615 or nbl:GJV52_01920 or non:NOS3756_01140 or nbl:GJV52_11600 | -
rxn04833_c: 1-Nitro-5-Glutathionyl-6-Hydroxy-5,6-Dihydronaphthalene Glutathione-Lyase (Epoxide-Forming) | GSH + 1-Nitronaphthalene-5,6-oxide ⇌ 1-Nitro-5-glutathionyl-6-hydroxy-5,6-dihydronaphthalene | cytosol | 2.5.1.18 | nbl:GJV52_00585 or azq:G3580_12090 or hsi:BOX17_13615 or nbl:GJV52_01920 or non:NOS3756_01140 or nbl:GJV52_11600 | -
rxn04809_c: (1R)-Hydroxy-(2R)-Glutathionyl-1,2-Dihydronaphthalene Glutathione-Lyase (Epoxide-Forming) | (1R,2S)-Naphthalene epoxide + GSH ⇌ (1R)-Hydroxy-(2R)-glutathionyl-1,2-dihydronaphthalene | cytosol | 2.5.1.18 | nbl:GJV52_00585 or azq:G3580_12090 or hsi:BOX17_13615 or nbl:GJV52_01920 or non:NOS3756_01140 or nbl:GJV52_11600 | -
rxn04831_c: 1-Nitro-7-Glutathionyl-8-Hydroxy-7,8-Dihydronaphthalene Glutathione-Lyase (Epoxide-Forming) | GSH + 1-Nitronaphthalene-7,8-oxide ⇌ 1-Nitro-7-glutathionyl-8-hydroxy-7,8-dihydronaphthalene | cytosol | 2.5.1.18 | nbl:GJV52_00585 or azq:G3580_12090 or hsi:BOX17_13615 or nbl:GJV52_01920 or non:NOS3756_01140 or nbl:GJV52_11600 | -
rxn32682_c: Trichloroethanol:NAD+ oxidoreductase | Chloral hydrate + NADH + H+ ⇌ Trichloroethanol + H2O + NAD | cytosol | 1.1.1.1 | std:SPPN_10495 or naq:D0T90_00265 or nbl:GJV52_00490 | -